Butanoate metabolism in Dialister sp. UBA1703 (metagenomic species pangenome msp_1153)
Subsystem of Gut microbiome atlas model msp_1153, a genome-scale metabolic model of Dialister sp. UBA1703 (metagenomic species pangenome msp_1153). It holds 9 reactions.
The model file names no subsystems; reactions are grouped by the subsystem or pathway that their identifiers have in BiGG, VMH, KEGG or MetaCyc, so a group may be only a fragment of its pathway.

reaction | equation | compartment | EC | gene rule | PMID
butyraldehyde:NAD+ oxidoreductase (CoA-acetylating) | NAD + CoA + Butanal => NADH + H+ + Butyryl-CoA | cytosol | 1.2.1.10, 1.2.1.57 | - | -
4-Hydroxybutanoate:NAD+ oxidoreductase | NADH + H+ + 4-Oxobutanoate => NAD + 4-Hydroxybutanoate | cytosol | 1.1.1.61 | - | -
acetyl-CoA: 4-hydroxybutanoate CoA transferase | Acetyl-CoA + 4-Hydroxybutanoate <=> Acetate + 4-Hydroxybutyryl-CoA | cytosol | 2.8.3.- | - | -
4-hydroxybutyryl-CoA dehydratase | 4-Hydroxybutyryl-CoA <=> H2O + 3-Butenoyl-CoA | cytosol | 4.2.1.120 | - | -
Vinylacetyl-CoA delta3-delta2-isomerase | 3-Butenoyl-CoA <=> Crotonyl-CoA | cytosol | 5.3.3.3 | - | -
(S,S)-Butane-2,3-diol:NAD+ oxidoreductase | NADH + H+ + ACTN => NAD + (S,S)-2,3-Butanediol | cytosol | 1.1.1.76 | - | -
rxn02527 | NADH + H+ + Butanal => NAD + n-Butanol | cytosol | 1.1.1.- | - | -
rxn02528 | NADPH + H+ + Butanal <=> NADP + n-Butanol | cytosol | 1.1.1.- | - | -
3-Butyn-1-al:NAD+ oxidoreductase | H2O + NAD + 3-Butyn-1-al => NADH + 2 H+ + 3-Butynoate | cytosol | 1.2.1.3 | - | -